EMBL GEMs Arthrobacter alpinus R3 8, a genome-scale metabolic model of Arthrobacter alpinus R3 8: subsystems with one or two reactions
The model file names no subsystems; reactions are grouped by the subsystem or pathway that their identifiers have in BiGG, VMH, KEGG or MetaCyc, so a group may be only a fragment of its pathway.

Benzoate degradation
1. 3-oxoadipyl-CoA thiolase (3OXCOAT), EC 2.3.1.174
   Coenzyme A + 3-Oxoadipyl-CoA => Acetyl-CoA + Succinyl-CoA  (cytosol)
   Genes: WP_062007718.1

Urea cycle and metabolism of amino groups
1. 4-Aminobutyraldehyde:NAD+ oxidoreductase (4ABUTD), EC 1.2.1.3
   4-Aminobutanal + H2O + Nicotinamide adenine dinucleotide phosphate => 4-Aminobutanoate + 2 H+ + Nicotinamide adenine dinucleotide phosphate - reduced  (cytosol)
   Genes: WP_062005594.1

Aminosugars metabolism
1. Phosphoacetylglucosamine mutase (ACGAMPM), EC 5.4.2.3
   N-Acetyl-D-glucosamine 6-phosphate <=> N-Acetyl-D-glucosamine 1-phosphate  (cytosol)
   Genes: WP_062007530.1

Nucleotides
1. Adenylate kinase (d form) (ADKd)
   DAMP + DATP <=> 2 DADP  (cytosol)
   Genes: WP_062007541.1
2. Sulfate adenylyltransferase (SADT), EC 2.7.7.4
   ATP + H+ + Sulfate => Adenosine 5'-phosphosulfate + Diphosphate  (cytosol)
   Genes: WP_062005506.1 and WP_062009791.1

Coenzymes and prosthetic groups
1. 4 amino 5 hydroxymethyl 2 methylpyrimidine synthetase (AHMMPS_1)
   5-amino-1-(5-phospho-D-ribosyl)imidazole + H2O => 4-Amino-5-hydroxymethyl-2-methylpyrimidine + Glycolaldehyde + 0.5 O2 + Phosphate  (cytosol)
2. Biotin synthase (BTS_1), EC 2.8.1.6
   Dethiobiotin + 2 Sulfur => Biotin + H+ + Hydrogen sulfide  (cytosol)
   Genes: WP_062007443.1

IMP Biosynthesis
1. Phosphoribosylaminoimidazole carboxylase (AIRCr), EC 4.1.1.21
   5-amino-1-(5-phospho-D-ribosyl)imidazole + CO2 <=> 5-amino-1-(5-phospho-D-ribosyl)imidazole-4-carboxylate + H+  (cytosol)
   Genes: (WP_062005438.1 and WP_082357698.1) or (WP_062009090.1 and WP_082357698.1)

Ubiquinone Biosynthesis
1. S-adenosylmethione:2-demthylmenaquinone methyltransferase (menaquinone 8) (AMMQT8)
   2-Demethylmenaquinone 8 + S-Adenosyl-L-methionine + H+ => S-Adenosyl-L-homocysteine + Menaquinol 8  (cytosol)
   Genes: WP_062007690.1

Alanine, aspartate and glutamate metabolism
1. Aspartate 4-decarboxylase (ASP4DC), EC 4.1.1.12
   L-Aspartate + H+ => L-Alanine + CO2  (cytosol)
   Genes: WP_062006803.1

Alternate Carbon and Nitrogen source, Amines and Polyamines Metabolism
1. Betaine-aldehyde dehydrogenase (BETALDHy), EC 1.2.1.8
   Betaine aldehyde + H2O + Nicotinamide adenine dinucleotide phosphate => Glycine betaine + 2 H+ + Nicotinamide adenine dinucleotide phosphate - reduced  (cytosol)
   Genes: WP_062004868.1 or WP_062005013.1
2. CHOLINE-SULFATASE-RXN (CHOLSH), EC 3.1.6.6
   H2O + Choline sulfate => Choline + H+ + Sulfate  (cytosol)
   Genes: WP_062006481.1

Butanoate metabolism
1. R R  butanediol dehydrogenase (BTDD_RR), EC 1.1.1.4
   Nicotinamide adenine dinucleotide + R R 2 3 Butanediol <=> H+ + Nicotinamide adenine dinucleotide - reduced + R Acetoin  (cytosol)
   Genes: WP_062007804.1
2. HCO3 equilibration reaction (HCO3E), EC 4.2.1.1
   CO2 + H2O <=> H+ + Bicarbonate  (cytosol)
   Genes: WP_062006860.1 or WP_062009244.1 (can also be spontaneous)

Other Amino Acid Metabolism
1. Choline dehydrogenase (CHOLD), EC 1.1.1.1
   Choline + Nicotinamide adenine dinucleotide => Betaine aldehyde + H+ + Nicotinamide adenine dinucleotide - reduced  (cytosol)

Putative Transporters
1. Cyanate transport via proton symport (CYNTt2)
   Cyanate [extracellular space] + H+ [extracellular space] => Cyanate [cytosol] + H+ [cytosol]
   Genes: WP_062007138.1

Pyrimidine metabolism
1. DCTP deaminase (DCTPD2), EC 3.5.4.13
   CTP + H+ + H2O => Ammonium + UTP  (cytosol)
   Genes: WP_062007858.1

Secondary transporters
1. 2-dehydro-3-deoxy-D-gluconate transport via proton symport, reversible (DDGLCNt2r)
   2-Dehydro-3-deoxy-D-gluconate [extracellular space] + H+ [extracellular space] <=> 2-Dehydro-3-deoxy-D-gluconate [cytosol] + H+ [cytosol]

Purine metabolism
1. Deoxyguanosine kinase (DGNSK), EC 2.7.1.113, 2.7.1.145, 2.7.1.74
   ATP + Deoxyguanosine => ADP + DGMP + H+  (cytosol)
2. Nucleoside diphosphate kinase  ATPIDP (NDPK9), EC 2.7.4.6
   ATP + IDP => ADP + ITP  (cytosol)
   Genes: WP_062006780.1

Folate biosynthesis
1. Dihydroneopterin aldolase (DHNPA_1)
   Dihydroneopterin => Glycolaldehyde + 2 Amino 4 hydroxy 6 hydroxymethyl 7 8 dihydropteridine  (cytosol)
   Genes: WP_062008399.1
2. PABB, EC 2.6.1.85
   Chorismate + Ammonium => 4-amino-4-deoxychorismate + H2O  (cytosol)

UTP/CTP de novo Synthesis
1. DHORD3, EC 1.3.3.1
   (S)-Dihydroorotate + Menaquinone 6 <=> Orotate + Menaquinol 6  (cytosol)
   Genes: WP_062006664.1

Phenylacetyl-CoA pathway
1. 1,2-Dihydroxy-1,2-dihydrophenylacetyl-CoA Hydratase/Isomerase/Ketothiolase complex (DHPACCOAHIT)
   Coenzyme A + 2 H2O + 1,2-Dihydroxy-1,2-dihydrophenylacetyl-CoA => (3S)-3-Hydroxyadipyl-CoA + Acetyl-CoA + H+ + H2  (cytosol)
   Genes: (WP_062007316.1 and WP_062007715.1 and WP_062007718.1) or (WP_062007715.1 and WP_062007718.1 and WP_062009176.1)

Valine, leucine and isoleucine degradation
1. 3-hydroxyacyl-CoA dehydratase (3-hydroxyisobutyryl-CoA) (mitochondria) (ECOAH12), EC 4.2.1.17
   H2O + 2-Methylprop-2-enoyl-CoA => (S)-3-Hydroxyisobutyryl-CoA  (cytosol)

Cellulose Metabolism
1. Endoglucanase (beta-1,4 glc) (extracellular) (EGLUCe)
   124 H2O + Celluose (n=500 repeating units, beta-1,4 glc) => 125 Cellulose (n=4 repeating units)  (extracellular space)
   Genes: WP_062006853.1

Fructose and mannose metabolism
1. D Fructose 1 phosphate D glyceraldehyde 3 phosphate lyase (FBA2), EC 4.1.2.13
   D-Fructose 1-phosphate <=> Dihydroxyacetone phosphate + D-Glyceraldehyde  (cytosol)
   Genes: WP_062005681.1
2. L-rhamnose transport via proton symport (RMNt)
   H+ [extracellular space] + L-Rhamnose [extracellular space] => H+ [cytosol] + L-Rhamnose [cytosol]

Methane metabolism
1. Formate dehydrogenase (FDH), EC 1.2.1.2
   Formate + Nicotinamide adenine dinucleotide => CO2 + Nicotinamide adenine dinucleotide - reduced  (cytosol)
   Genes: WP_062005116.1 and WP_062005118.1

One carbon pool by folate
1. Glycine cleavage complex (GCCb), EC 2.1.2.10
   5,6,7,8-Tetrahydrofolate + S Aminomethyldihydrolipoylprotein => 5,10-Methylenetetrahydrofolate + Ammonium + Dihydrolipolprotein  (cytosol)
   Genes: WP_062007472.1

Glyoxylate Metabolism
1. Glycerate kinase (GLYCK), EC 2.7.1.31
   ATP + (R)-Glycerate => 3-Phospho-D-glycerate + ADP + H+  (cytosol)
   Genes: WP_062008347.1

Glutathione metabolism
1. Glutathione peridoxase (GTHPi), EC 1.11.1.9
   2 Reduced glutathione + Hydrogen peroxide => Oxidized glutathione + 2 H2O  (cytosol)
   Genes: WP_062008640.1

Terpenoid backbone biosynthesis
1. Hydroxymethylglutaryl-CoA lyase (HMGL), EC 4.1.3.4
   Hydroxymethylglutaryl CoA => Acetoacetate + Acetyl-CoA  (cytosol)
   Genes: WP_062004915.1

Citrate cycle (TCA cycle)
1. Isocitrate dehydrogenase (NAD) (ICDHx), EC 1.1.1.41
   Isocitrate + Nicotinamide adenine dinucleotide <=> 2-Oxoglutarate + CO2 + Nicotinamide adenine dinucleotide - reduced  (cytosol)
   Genes: WP_082357869.1

Fatty acid elongation
1. B-ketoacyl synthetase (palmitate, n-C16:0) (KAS8), EC 2.3.1.85
   Acetyl-CoA + 20 H+ + 7 Malonyl-CoA + 14 Nicotinamide adenine dinucleotide phosphate - reduced => 7 CO2 + 8 Coenzyme A + 6 H2O + Hexadecanoate (n-C16:0) + 14 Nicotinamide adenine dinucleotide phosphate  (cytosol)
   Genes: WP_062006973.1 and WP_062006996.1

Channel-type facilitator
1. Potassium transport out via proton antiport (Kt3r)
   Potassium [cytosol] + H+ [extracellular space] => H+ [cytosol] + Potassium [extracellular space]
   Genes: WP_062007852.1 or WP_062007855.1 or WP_062007856.1 or WP_062007860.1 or WP_082358006.1

Laminarine Metabolism
1. Laminaribiase (LMN2)
   H2O + Laminaribiose => 2 D-Glucose  (cytosol)
   Genes: WP_062004851.1

Photosynthesis
1. Mehler reaction (MEHLER), EC 1.6.3.2
   H+ + Nicotinamide adenine dinucleotide phosphate - reduced + 0.5 O2 => H2O + Nicotinamide adenine dinucleotide phosphate  (cytosol)
   Genes: WP_062007298.1

Inositol phosphate metabolism
1. Myo Inositol 1 phosphate synthase (MI1PS), EC 5.5.1.4
   D-Glucose 6-phosphate => 1D-myo-Inositol 1-phosphate  (cytosol)
   Genes: WP_062004799.1 or WP_062007524.1

1 2 Propanediol Catabolism
1. Methylmalonate-semialdehyde dehydrogenase (propanol) (MMSAD2), EC 1.2.1.87
   Coenzyme A + Nicotinamide adenine dinucleotide + Propanal <=> H+ + Nicotinamide adenine dinucleotide - reduced + Propanoyl-CoA  (cytosol)

Inositol Metabolism
1. Methylmalonate-semialdehyde dehydrogenase (malonic semialdehyde) (MMSAD3), EC 1.2.1.27
   Coenzyme A + Malonate semialdehyde + Nicotinamide adenine dinucleotide => Acetyl-CoA + CO2 + Nicotinamide adenine dinucleotide - reduced  (cytosol)
   Genes: WP_062004950.1

Sugar Metabolism
1. MOTS
   Maltoheptaose => Maltooligosyltrehalose  (cytosol)
   Genes: WP_062004730.1
2. MOTH
   H2O + Maltooligosyltrehalose => Maltopentaose + Trehalose  (cytosol)
   Genes: WP_062004729.1

Membrane bioenergetics
1. NADH dehydrogenase  Menaquinone 7  no proton (NADH4)
   H+ + Nicotinamide adenine dinucleotide - reduced + Menaquinone 7 => Nicotinamide adenine dinucleotide + Menaquinol 7  (cytosol)
   Genes: WP_062005379.1
2. Nitrate reductase (NTR3B)
   2 H+ [cytosol] + Nitrate [cytosol] + Menaquinol 7 [cytosol] => H2O [cytosol] + Nitrite [cytosol] + 2 H+ [extracellular space] + Menaquinone 7 [cytosol]

Energy Metabolism
1. NADH dehydrogenase (NADHDH)
   3 H+ [cytosol] + Nicotinamide adenine dinucleotide - reduced [cytosol] + Ubiquinone [cytosol] => Nicotinamide adenine dinucleotide [cytosol] + 2 H+ [extracellular space] + Ubiquinol [cytosol]
   Genes: WP_062006450.1
2. Succinate dehydrogenase cytochrome b (SUCD3)
   Flavin adenine dinucleotide reduced + Ubiquinone => Flavin adenine dinucleotide oxidized + Ubiquinol  (cytosol)
   Genes: WP_062007284.1

Nicotinate and nicotinamide metabolism
1. NAPRTase (NAPRT), EC 2.4.2.11
   H+ + Nicotinate + 5-Phospho-alpha-D-ribose 1-diphosphate => Nicotinate D-ribonucleotide + Diphosphate  (cytosol)
   Genes: WP_082357912.1

Other
1. Ammomnium proton dissociation (NH3c)
   H+ + Ammonia <=> Ammonium  (cytosol)
   Genes: none (spontaneous)

NAD Metabolism
1. Nicotinamide ribonucleotide phosphohydrolase (NMNHYD), EC 3.1.3.5
   H2O + NMN => Phosphate + N Ribosylnicotinamide C11H15N2O5  (cytosol)

Biomass and maintenance functions
1. Nucleoside-triphosphatase (ATP) (NTP1), EC 3.6.4.9
   ATP + H2O => ADP + H+ + Phosphate  (cytosol)
   Genes: WP_062006609.1 or WP_062007179.1 or WP_062007832.1
2. ATP maintenance requirement (ATPM), EC 3.6.1.15, 3.6.1.3, 3.6.1.5
   ATP + H2O => ADP + H+ + Phosphate  (cytosol)
   Genes: none (spontaneous)

Photorespiration/Glyoxylate Degredation
1. Oxalate decarboxylase (OXADC), EC 4.1.1.2
   H+ + Oxalate => CO2 + Formate  (cytosol)

Gluconeogenesis
1. Pyruvate dehydrogenase (lipoamide) (PDHa), EC 1.2.4.1
   H+ + Pyruvate + Lipoamide => CO2 + S-Acetyldihydrolipoamide  (cytosol)
   Genes: WP_062005768.1 and WP_062007700.1
2. Pyruvate dehydrogenase (dihydrolipoamide) reversible (PDHbr), EC 2.3.1.12
   Coenzyme A + S-Acetyldihydrolipoamide <=> Acetyl-CoA + Dihydrolipoamide  (cytosol)

Phenylalanine metabolism
1. Phenylacetyl-CoA oxygenase/reductase (PHACOAOR)
   H2 + O2 + Phenylacetyl-CoA => 1,2-Dihydroxy-1,2-dihydrophenylacetyl-CoA  (cytosol)
   Genes: WP_062007705.1 and WP_062007706.1 and WP_062007707.1 and WP_062007708.1 and WP_062009799.1

Respiration
1. Polyphosphate kinase (PPK2r)
   ATP + Diphosphate => ADP + Inorganic triphosphate  (cytosol)
   Genes: WP_062007429.1 or WP_062007591.1
2. Polyphosphate kinase (PPKr)
   ATP + Phosphate => ADP + Diphosphate  (cytosol)
   Genes: WP_062007429.1

CoA Biosynthesis
1. 4'-Phosphopantothenate:L-cysteine ligase (PPNCL3), EC 6.3.2.5
   D-4'-Phosphopantothenate + ATP + L-Cysteine => N-((R)-4-Phosphopantothenoyl)-L-cysteine + AMP + H+ + Diphosphate  (cytosol)
   Genes: WP_062009503.1

Vitamin B6 metabolism
1. Pyridoxine oxidase (PYDXNO), EC 1.4.3.5
   O2 + Pyridoxine => Hydrogen peroxide + Pyridoxal  (cytosol)
   Genes: WP_082357866.1

Pyridoxine Metabolism
1. Pyridoxal oxidase (PYDXO), EC 1.4.3.5
   2 Hydrogen peroxide + Pyridoxamine => 2 H2O + Ammonium + 0.5 O2 + Pyridoxal  (cytosol)
   Genes: WP_082357866.1

Alternate Carbon source
1. Raffinose hydrolase (RAFHpp), EC 3.2.1.26
   H2O + Raffinose => D-Fructose + Melibiose  (periplasm)

Cofactor Metabolism
1. SHCHCS
   Isochorismate + Succinic semialdehyde => 2-Succinyl-6-hydroxy-2,4-cyclohexadiene-1-carboxylate + Pyruvate  (cytosol)
   Genes: WP_062007695.1
2. SHCHF2
   Fe2+ + Sirohydrochlorin 2 => 2 H+ + Siroheme  (cytosol)
   Genes: WP_062007668.1

Oxidoreduction of electron transfer metabolites
1. Succinyl-coA reductase (NADPH) (SSCOARy), EC 1.2.1.76
   H+ + Nicotinamide adenine dinucleotide phosphate - reduced + Succinyl-CoA <=> Coenzyme A + Nicotinamide adenine dinucleotide phosphate + Succinic semialdehyde  (cytosol)
   Genes: WP_062005460.1

FUM transport
1. Succinate:fumarate antiporter (SUCFUMt)
   Succinate [cytosol] + Fumarate [extracellular space] <=> Fumarate [cytosol] + Succinate [extracellular space]
   Genes: WP_062007657.1

Phosphate and sulfur
1. Sulfite reductase  NADPH2 (SULR_1), EC 1.8.1.2
   4 H+ + 3 Nicotinamide adenine dinucleotide phosphate - reduced + Sulfite => 3 H2O + Hydrogen sulfide + 3 Nicotinamide adenine dinucleotide phosphate  (cytosol)

Cofactor and Prosthetic Group Metabolism
1. Hydrogen peroxide reductase (thioredoxin) (THIORDXi), EC 1.11.1.16
   Hydrogen peroxide + Reduced thioredoxin => 2 H2O + Oxidized thioredoxin  (cytosol)
   Genes: (WP_062006911.1 and WP_062007052.1) or (WP_062007052.1 and WP_062008077.1)

ATP-driven transport
1. L-threonine transport via ABC system (THRabc)
   ATP [cytosol] + H2O [cytosol] + L-Threonine [extracellular space] => ADP [cytosol] + H+ [cytosol] + Phosphate [cytosol] + L-Threonine [cytosol]
   Genes: WP_062005305.1 and WP_062005309.1 and WP_062005311.1 and WP_062008309.1 and WP_062009924.1

Tryptophan metabolism
1. Tryptophan transaminase (TRPTA), EC 2.6.1.27
   2-Oxoglutarate + L-Tryptophan <=> L-Glutamate + Indolepyruvate  (cytosol)
   Genes: WP_062007948.1 or WP_062010028.1 or WP_082358144.1

Aminosugar metabolism
1. UDP-N-acetyl-D-glucosamine 2-epimerase (Hydrolysis) (UAG2EMA), EC 5.1.3.7
   H2O + UDP-N-acetyl-D-glucosamine => N-Acetyl-D-mannosamine + H+ + UDP  (cytosol)
   Genes: WP_062007204.1